Propanoyl-CoA degradation in Paracoccus alkanivorans

Class: Metabolic intermediate metabolism. Proteins placed by automatic annotation (unreviewed entries).

Sub-pathway: succinyl-CoA from propanoyl-CoA
Step 1 of 3: propionyl-CoA carboxylase (EC 6.4.1.3). Genes: C9E81_02760 (A0A3M0MJ91)
  propanoyl-CoA + hydrogencarbonate + ATP = (S)-methylmalonyl-CoA + ADP + phosphate + H(+) [RHEA:23720]
